A KEGG organism pathway
Organism: Brasilonema octagenarum (Prokaryotes > Bacteria > Cyanobacteriota > Brasilonema)
Derived from the reference map by orthology, which does not show that the pathway is active here.
Only part of this genome's gene assignments is listed here.

Reactions:
  Urea => CO2. Urea + H2O <=> CO2 + 2 Ammonia (R00131, EC 3.5.1.5). Catalysed by urease subunit alpha: ureC (DP113_07950); urease subunit gamma: ureA (DP113_08010).
  Urea => HCO3-. Urea + 2 H2O <=> HCO3- + 2 Ammonia (R13420, EC 3.5.1.5). Catalysed by urease subunit alpha: ureC; urease subunit gamma: ureA.

The pathway described above: Atrazine degradation - Brasilonema octagenarum
KEGG pathway box00791
Class: Metabolism > Xenobiotics biodegradation and metabolism
